CTP biosynthesis via salvage pathway in Porphyromonas crevioricanis

Class: Pyrimidine metabolism. Proteins placed by automatic annotation (unreviewed entries).

Sub-pathway: CTP from cytidine
Step 1 of 3: uridine/cytidine kinase (EC 2.7.1.48). Genes: udk_2 (NCTC12858_01196, A0A2X4SU40)
  cytidine + ATP = CMP + ADP + H(+) [RHEA:24674]
  uridine + ATP = UMP + ADP + H(+) [RHEA:16825]
